Abscisic acid (ABA) mediated signaling

Organism: Nelumbo nucifera
Source: Plant Reactome R-NNU-3899351; GO: abscisic acid-activated signaling pathway (GO:0009738)

Inferred computationally, by protein orthology, from the curated rice pathway; names of forms and residue numbers follow that pathway's proteins.

Parent pathway: ABA biosynthesis and mediated signaling; Response to Drought; HSFA7/ HSFA6B-regulatory network-induced by drought and ABA.; Response to salinity

Steps:

(1) CPK6-like + 6 Ca++ -> activated CPK6-like
Reaction: 4 Ca2+ + Homologues of CPK6 like => Activated CPK6 like
Takes place in: cytosol
Negative regulators: Homologues of PP2C-like
Where:
  Homologues of CPK6 like = any of NNU_24038-RA, NNU_09473-RA, NNU_09795-RA
  Activated CPK6 like = complex of 4 Ca2+, Homologues of CPK6 like
  Homologues of PP2C-like = any of NNU_20751-RA, NNU_11894-RA

Participating genes (5): NNU_09473-RA, NNU_09795-RA, NNU_11894-RA, NNU_20751-RA, NNU_24038-RA